Pathway: Chlorocyclohexane and chlorobenzene degradation - Paracoccus pantotrophus
KEGG pathway ppan00361
Organism: Paracoccus pantotrophus (Prokaryotes > Bacteria > Alphaproteobacteria > Paracoccus)
Genes are placed on KEGG's reference pathway by orthology. The organism may not use every step.
Class: Metabolism > Xenobiotics biodegradation and metabolism

[Reactions]
- 2-Chloromaleylacetate => 2-Maleylacetate. 2-Chloromaleylacetate + NADH <=> 2-Maleylacetate + NAD+ + Cl- (R05355, EC 1.3.1.32). Catalysed by maleylacetate reductase: ESD82_09875.
- Benzene-1,2,4-triol => 2-Maleylacetate. Benzene-1,2,4-triol + Oxygen <=> 2-Maleylacetate (R03891, EC 1.13.11.37). Catalysed by hydroxyquinol 1,2-dioxygenase: ESD82_09860.
- 2,5-Dichloro-4-oxohex-2-enedioate => 2-Chloro-3-oxoadipate. 2,5-Dichloro-4-oxohex-2-enedioate + 2 NADH + 2 H+ <=> 2-Chloro-3-oxoadipate + Hydrochloric acid + 2 NAD+ (R06848, EC 1.3.1.32). Catalysed by maleylacetate reductase: ESD82_09875.
- Chloroacetic acid => Glycolate. Chloroacetic acid + H2O <=> Glycolate + Hydrochloric acid (R05287, EC 3.8.1.2). Catalysed by 2-haloacid dehalogenase: ESD82_01120.
- 2,4-Dichlorophenol => 3,5-Dichlorocatechol. 2,4-Dichlorophenol + Oxygen + NADPH + H+ <=> 3,5-Dichlorocatechol + NADP+ + H2O (R03997, EC 1.14.13.20). Catalysed by 2,4-dichlorophenol 6-monooxygenase: ESD82_09880.
- 4-Chlorophenol => 4-Chlorocatechol. 4-Chlorophenol + Oxygen + NADPH + H+ <=> 4-Chlorocatechol + NADP+ + H2O (R05441, EC 1.14.13.20). Catalysed by 2,4-dichlorophenol 6-monooxygenase: ESD82_09880.
- 4-Chlorocatechol => 3-Chloro-cis,cis-muconate. 4-Chlorocatechol + Oxygen <=> 3-Chloro-cis,cis-muconate (R04258, EC 1.13.11.1). Catalysed by catechol 1,2-dioxygenase: catA (ESD82_01825).
- 3-Chloro-cis,cis-muconate => Protoanemonin. 3-Chloro-cis,cis-muconate <=> Protoanemonin + Hydrochloric acid + CO2 (R05390, EC 5.5.1.1). Catalysed by muconate cycloisomerase: ESD82_01835.
- 4-Chlorocatechol => 5-Chloro-2-hydroxymuconic semialdehyde. 4-Chlorocatechol + Oxygen <=> 5-Chloro-2-hydroxymuconic semialdehyde (R05406, EC 1.13.11.2). Catalysed by catechol 2,3-dioxygenase: ESD82_19290.
- Tetrachlorocatechol => Tetrachloro-cis,cis-muconate. Tetrachlorocatechol + Oxygen <=> Tetrachloro-cis,cis-muconate (R09134, EC 1.13.11.1). Catalysed by catechol 1,2-dioxygenase: catA.
- 2,3,5-Trichloromaleylacetate => 2,4-Dichloro-3-oxoadipate. 2,3,5-Trichloromaleylacetate + 2 NADH + 2 H+ <=> 2,4-Dichloro-3-oxoadipate + 2 NAD+ + Hydrochloric acid (R09137, EC 1.3.1.32). Catalysed by maleylacetate reductase: ESD82_09875.
- 2,3,5-Trichloromaleylacetate => 2,4-Dichloro-3-oxoadipate. 2,3,5-Trichloromaleylacetate + 2 NADPH + 2 H+ <=> 2,4-Dichloro-3-oxoadipate + 2 NADP+ + Hydrochloric acid (R09138, EC 1.3.1.32). Catalysed by maleylacetate reductase: ESD82_09875.
